Gut microbiome atlas model msp_1236: Valine, leucine and isoleucine biosynthesis
Organism: unclassified Lachnoclostridium (metagenomic species pangenome msp_1236)
12 reactions.
The model file names no subsystems; reactions are grouped by the subsystem or pathway that their identifiers have in BiGG, VMH, KEGG or MetaCyc, so a group may be only a fragment of its pathway.

- NADH + CO2 + 2-Oxobutyrate <-> NAD + D-erythro-3-Methylmalate in the cytosol. rxn00735 (EC 1.1.1.85), no gene assigned.
- H2O + Citraconate <-> D-erythro-3-Methylmalate in the cytosol. rxn02751, no gene assigned.
- H2O + Acetyl-CoA + 3-Methyl-2-oxobutanoate -> CoA + H+ + 2-Isopropylmalate in the cytosol. 3-Carboxy-3-hydroxy-4-methylpentanoate 3-methyl-2-oxobutanoate-lyase (EC 2.3.3.13, 4.1.3.12), no gene assigned.
- 2-Isopropylmalate <-> H2O + 2-Isopropylmaleate in the cytosol. 2-Isopropylmalate hydro-lyase (EC 4.2.1.33), no gene assigned.
- 3-Isopropylmalate <-> H2O + 2-Isopropylmaleate in the cytosol. 3-Isopropylmalate hydro-lyase (EC 4.2.1.33), no gene assigned.
- D-Citramalate <-> H2O + Citraconate in the cytosol. (R)-2-Methylmalate hydro-lyase (EC 4.2.1.35), no gene assigned.
- NAD + 3-Isopropylmalate <-> NADH + H+ + 2-isopropyl-3-oxosuccinate in the cytosol. 3-Isopropylmalate:NAD+ oxidoreductase (EC 1.1.1.85), no gene assigned.
- NADPH + H+ + 2-Oxo-3-hydroxyisovalerate -> NADP + 2,3-Dihydroxy-isovalerate in the cytosol. (R)-2,3-Dihydroxy-3-methylbutanoate:NADP+ oxidoreductase (EC 1.1.1.86), no gene assigned.
- Pyruvate + H+ + 2-Oxobutyrate -> CO2 + 2-Aceto-2-hydroxybutanoate in the cytosol. 2-aceto-2-hydroxybutanoate synthase (EC 4.1.3.18), no gene assigned.
- 2-Aceto-2-hydroxybutanoate <-> (R)-3-Hydroxy-3-methyl-2-oxopentanoate in the cytosol. (S)-2-Aceto-2-hydroxybutanoate:NADP+ oxidoreductase (isomerizing) (EC 1.1.1.86, 5.4.99.3), no gene assigned.
- NADPH + H+ + (R)-3-Hydroxy-3-methyl-2-oxopentanoate -> NADP + 2,3-Dihydroxy-3-methylvalerate in the cytosol. (R)-2,3-Dihydroxy-3-methylpentanoate:NADP+ oxidoreductase (EC 1.1.1.86), no gene assigned.
- 2,3-Dihydroxy-3-methylvalerate -> H2O + 3MOP in the cytosol. (R)-2,3-Dihydroxy-3-methylpentanoate hydro-lyase (EC 4.2.1.9), no gene assigned.